A KEGG organism pathway
Organism: Acinetobacter radioresistens (Prokaryotes > Bacteria > other Gammaproteobacteria > Acinetobacter)
The steps and any description are KEGG's general ones. This genome's genes are matched to them by orthology.
Only part of this genome's gene assignments is listed here.

[Reactions]
* Nitrite => Ammonia. Ammonia + 3 NAD+ + 2 H2O <=> Nitrite + 3 NADH + 3 H+ (R00787, EC 1.7.1.15, 1.7.1.4). Catalysed by nitrite reductase (NADH) large subunit: DOM24_06880; nitrite reductase [NAD(P)H] large subunit: nirD (DOM24_06875).
* Nitrite => Ammonia. Ammonia + 3 NADP+ + 2 H2O <=> Nitrite + 3 NADPH + 3 H+ (R00789, EC 1.7.1.4). Catalysed by nitrite reductase [NAD(P)H] large subunit: nirD.
* Ammonia => L-Glutamine. ATP + L-Glutamate + Ammonia <=> ADP + Orthophosphate + L-Glutamine (R00253, EC 6.3.1.2). Catalysed by glutamine synthetase: glnA (DOM24_04115).
* L-Glutamate <=> Ammonia. L-Glutamate + NAD+ + H2O <=> 2-Oxoglutarate + Ammonia + NADH + H+ (R00243, EC 1.4.1.3). Catalysed by glutamate dehydrogenase (NAD(P)+): DOM24_08740, DOM24_09810.
* L-Glutamate <=> Ammonia. L-Glutamate + NADP+ + H2O <=> 2-Oxoglutarate + Ammonia + NADPH + H+ (R00248, EC 1.4.1.13, 1.4.1.3, 1.4.1.4). Catalysed by glutamate dehydrogenase (NAD(P)+): DOM24_08740, DOM24_09810; glutamate dehydrogenase (NADP+): DOM24_10075; glutamate synthase (NADPH) large chain: DOM24_13205; glutamate synthase (NADPH) small chain: DOM24_13200.
* L-Glutamine => L-Glutamate. 2 L-Glutamate + NADP+ <=> L-Glutamine + 2-Oxoglutarate + NADPH + H+ (R00114, EC 1.4.1.13). Catalysed by glutamate synthase (NADPH) large chain: DOM24_13205; glutamate synthase (NADPH) small chain: DOM24_13200.
* CO2 => HCO3-. HCO3- + H+ <=> CO2 + H2O (R10092, EC 4.2.1.1). Catalysed by carbonic anhydrase: DOM24_10260, DOM24_13340.
* 2-Nitropropane => Nitrite. Ethylnitronate + Oxygen + Reduced FMN <=> Acetaldehyde + Nitrite + FMN + H2O (R00025, EC 1.13.12.16). Catalysed by nitronate monooxygenase: DOM24_09185.

[Other genes on the map]
* DOM24_06885: MFS transporter [K02575]

This pathway is Nitrogen metabolism - Acinetobacter radioresistens.
KEGG pathway arj00910
Class: Metabolism > Energy metabolism
